Homoserine biosynthesis

Organism: Physcomitrella patens
Source: Plant Reactome R-PPA-1119295; GO: L-homoserine biosynthetic process (GO:0009090)

Inferred computationally, by protein orthology, from the curated rice pathway; names of forms and residue numbers follow that pathway's proteins.

Part of: Amino acid biosynthesis

Steps in order:

(1) aspartate kinase
L-Asp + ATP => L-aspartyl-4-phosphate + ADP
Location: cytosol
Catalyst: aspartate kinase, aspartate kinase activity (EC 2.7.2.4)
Where:
  L-Asp = L-aspartate(1-)
  L-aspartyl-4-phosphate = 4-phospho-L-aspartic acid
  aspartate kinase = any of Homologues of aspartokinase (LOC_OS03G63330.1), Homologues of bifunctional aspartokinase/homoserine dehydrogenase (LOC_OS08G25390.1)
  Homologues of aspartokinase (LOC_OS03G63330.1) = any of LOC112274148, LOC112274716
  Homologues of bifunctional aspartokinase/homoserine dehydrogenase (LOC_OS08G25390.1) = any of LOC112277534, Pp3c5_15490, LOC112293631
Leads to: step 2
Leads on, in another pathway, to: aspartate-semialdehyde dehydrogenase plastidic (in Lysine biosynthesis VI)

(2) aspartate-semialdehyde dehydrogenase
L-aspartyl-4-phosphate + NADPH + H+ => L-aspartate-semialdehyde + NADP+ + Pi
Location: cytosol
Catalyst: aspartate-semialdehyde dehydrogenase, aspartate-semialdehyde dehydrogenase (NADP+) activity (EC 1.2.1.11)
Where:
  L-aspartate-semialdehyde = L-aspartic 4-semialdehyde
  aspartate-semialdehyde dehydrogenase = any of Homologues of semialdehyde dehydrogenase (LOC_OS03G42110.1), LOC112282327
  Homologues of semialdehyde dehydrogenase (LOC_OS03G42110.1) = any of LOC112285375, LOC112276744
Leads to: step 3
Leads on, in another pathway, to: dihydrodipicolinate synthase (in Lysine biosynthesis I)

(3) homoserine dehydrogenase
L-aspartate-semialdehyde + H+ + NAD(P)H => homoserine + NAD(P)+
Location: cytosol
Catalyst: Homologues of bifunctional aspartokinase/homoserine dehydrogenase (LOC_OS08G25390.1), homoserine dehydrogenase activity (EC 1.1.1.3)
Where:
  NAD(P)H = any of NADH, NADPH
  homoserine = L-homoserine
  NAD(P)+ = any of NAD+, NADP+
Leads on, in another pathway, to: homoserine kinase (in Methionine biosynthesis II)

Members (8): LOC112274148, LOC112274716, LOC112276744, LOC112277534, LOC112282327, LOC112285375, LOC112293631, Pp3c5_15490